EMBL GEMs Methylacidiphilum fumariolicum SolV: Oxidative Phosphorylation
Organism: Methylacidiphilum fumariolicum SolV
21 reactions and 16 genes.
The model file names no subsystems; reactions are grouped by the subsystem or pathway that their identifiers have in BiGG, VMH, KEGG or MetaCyc, so a group may be only a fragment of its pathway.

1. ATP synthase (four protons for one ATP) (periplasm) (ATPS4rpp), EC 3.6.3.14
   ADP [cytosol] + Phosphate [cytosol] + 4 H+ [periplasm] => ATP [cytosol] + 3 H+ [cytosol] + H2O [cytosol]

2. Glycerol-3-phosphate dehydrogenase (ubiquinone-8) (G3PD5)
   Glycerol 3-phosphate + Ubiquinone-8 => Dihydroxyacetone phosphate + Ubiquinol-8  (cytosol)
   Genes: WP_009061108.1

3. Hydrogenase (ubiquinone-8: 2 protons) (HYD1)
   2 H+ [cytosol] + H2 [cytosol] + Ubiquinone-8 [cytosol] => Ubiquinol-8 [cytosol] + 2 H+ [extracellular space]
   Genes: WP_009059757.1 and WP_009059758.1 and WP_009059759.1

4. Hydrogenase (ubiquinone-8: 2 protons) (periplasm) (HYD1pp)
   2 H+ [cytosol] + H2 [cytosol] + Ubiquinone-8 [cytosol] => Ubiquinol-8 [cytosol] + 2 H+ [periplasm]
   Genes: WP_009059757.1 and WP_009059758.1 and WP_009059759.1

5. NADH dehydrogenase (ubiquinone-8 ) (NADH5)
   H+ + Nicotinamide adenine dinucleotide - reduced + Ubiquinone-8 => Nicotinamide adenine dinucleotide + Ubiquinol-8  (cytosol)
   Genes: WP_009058074.1 or WP_009061618.1

6. NADPH Quinone Reductase (Ubiquinone-8) (NADPHQR2)
   H+ + Nicotinamide adenine dinucleotide phosphate - reduced + Ubiquinone-8 => Nicotinamide adenine dinucleotide phosphate + Ubiquinol-8  (cytosol)
   Genes: WP_009060450.1

7. NAD transhydrogenase (NADTRHD), EC 1.6.1.3
   Nicotinamide adenine dinucleotide + Nicotinamide adenine dinucleotide phosphate - reduced => Nicotinamide adenine dinucleotide - reduced + Nicotinamide adenine dinucleotide phosphate  (cytosol)
   Genes: WP_009059638.1 and WP_009059641.1

8. QRr
   H+ + Nicotinamide adenine dinucleotide phosphate - reduced + Ubiquinone => Nicotinamide adenine dinucleotide phosphate + Ubiquinol  (cytosol)
   Genes: WP_009061125.1

9. Succinate dehyrdogenase (SUCD4)
   Flavin adenine dinucleotide reduced + Ubiquinone-8 => Flavin adenine dinucleotide oxidized + Ubiquinol-8  (cytosol)

10. NAD(P) transhydrogenase (THD2), EC 1.6.1.1
   Nicotinamide adenine dinucleotide - reduced [cytosol] + Nicotinamide adenine dinucleotide phosphate [cytosol] + 2 H+ [extracellular space] => 2 H+ [cytosol] + Nicotinamide adenine dinucleotide [cytosol] + Nicotinamide adenine dinucleotide phosphate - reduced [cytosol]
   Genes: WP_009059638.1 and WP_009059641.1

11. NAD(P) transhydrogenase (periplasm) (THD2pp), EC 1.6.1.1
   Nicotinamide adenine dinucleotide - reduced [cytosol] + Nicotinamide adenine dinucleotide phosphate [cytosol] + 2 H+ [periplasm] => 2 H+ [cytosol] + Nicotinamide adenine dinucleotide [cytosol] + Nicotinamide adenine dinucleotide phosphate - reduced [cytosol]
   Genes: WP_009059638.1 and WP_009059641.1

12. Thioredoxin reductase (NADPH) (TRDR), EC 1.8.1.9
   H+ + Nicotinamide adenine dinucleotide phosphate - reduced + Oxidized thioredoxin => Nicotinamide adenine dinucleotide phosphate + Reduced thioredoxin  (cytosol)
   Genes: WP_009058698.1 or (WP_009058201.1 and WP_009058698.1) or (WP_009058532.1 and WP_009058698.1)

13. Hydrogenase (menaquinone8: 2 protons) (periplasm) (HYD2pp)
   2 H+ [cytosol] + H2 [cytosol] + Menaquinone 8 [cytosol] => Menaquinol 8 [cytosol] + 2 H+ [periplasm]
   Genes: WP_009059757.1 and WP_009059758.1 and WP_009059759.1

14. Nitrate reductase (Menaquinol-8) (periplasm) (NO3R2pp)
   2 H+ [cytosol] + Menaquinol 8 [cytosol] + Nitrate [cytosol] => H2O [cytosol] + Menaquinone 8 [cytosol] + Nitrite [cytosol] + 2 H+ [periplasm]

15. NADH dehydrogenase (menaquinone-8 & 0 protons) (NADH10)
   H+ + Menaquinone 8 + Nicotinamide adenine dinucleotide - reduced => Menaquinol 8 + Nicotinamide adenine dinucleotide  (cytosol)
   Genes: WP_009058074.1 or WP_045086582.1

16. NADPH Quinone Reductase (Menaquinone-8) (NADPHQR3)
   H+ + Menaquinone 8 + Nicotinamide adenine dinucleotide phosphate - reduced => Menaquinol 8 + Nicotinamide adenine dinucleotide phosphate  (cytosol)
   Genes: WP_045086582.1

17. Nitrite Reductase (NADH) (NTRIR2x), EC 1.7.1.4
   5 H+ + 3 Nicotinamide adenine dinucleotide - reduced + Nitrite => 2 H2O + 3 Nicotinamide adenine dinucleotide + Ammonium  (cytosol)
   Genes: WP_009058613.1 and WP_009058615.1

18. Hydrogenase (Demethylmenaquinone-8: 2 protons) (HYD3), EC 1.18.99.1
   2-Demethylmenaquinone 8 [cytosol] + 2 H+ [cytosol] + H2 [cytosol] => 2-Demethylmenaquinol 8 [cytosol] + 2 H+ [extracellular space]
   Genes: WP_009059757.1 and WP_009059758.1 and WP_009059759.1

19. Tetrathionate Dehydrogenase Demethylmenaquinol 8 periplasm (TETDHpp2)
   2-Demethylmenaquinol 8 [cytosol] + Tetrathionate [periplasm] => 2-Demethylmenaquinone 8 [cytosol] + 2 H+ [periplasm] + 2 Thiosulfate [periplasm]

20. Hydrogenase (Demethylmenaquinone-8: 2 protons) (periplasm) (HYD3pp), EC 1.18.99.1
   2-Demethylmenaquinone 8 [cytosol] + 2 H+ [cytosol] + H2 [cytosol] => 2-Demethylmenaquinol 8 [cytosol] + 2 H+ [periplasm]
   Genes: WP_009059757.1 and WP_009059758.1 and WP_009059759.1

21. NADH dehydrogenase (demethylmenaquinone-8 & 0 protons) (NADH9)
   2-Demethylmenaquinone 8 + H+ + Nicotinamide adenine dinucleotide - reduced => 2-Demethylmenaquinol 8 + Nicotinamide adenine dinucleotide  (cytosol)
   Genes: WP_009058074.1

Genes: WP_009061108.1, WP_009059757.1, WP_009059758.1, WP_009059759.1, WP_009058074.1, WP_045086582.1, WP_009061618.1, WP_009060450.1, WP_009059638.1, WP_009059641.1, WP_009058613.1, WP_009058615.1, WP_009061125.1, WP_009058698.1, WP_009058201.1, WP_009058532.1